Urate degradation in Puma concolor

Class: Purine metabolism. Proteins placed by automatic annotation (unreviewed entries).

Sub-pathway: (S)-allantoin from urate
Step 1 of 3: factor independent urate hydroxylase (EC 1.7.3.3). Genes: LOC112848422 (A0A6P6GVY8)
  urate + O2 + H2O = 5-hydroxyisourate + H2O2 [RHEA:21368]
